A KEGG organism pathway
Organism: Sulfurisphaera javensis (Prokaryotes > Archaea > Thermoproteota > Sulfurisphaera)
The steps and any description are KEGG's general ones. This genome's genes are matched to them by orthology.
Only part of this genome's gene assignments is listed here.

Reaction sequence 1:
1. Propanoyl-CoA => (S)-Methylmalonyl-CoA. ATP + Propanoyl-CoA + HCO3- <=> ADP + Orthophosphate + (S)-Methylmalonyl-CoA (R01859, EC 6.4.1.3). Catalysed by acetyl-CoA/propionyl-CoA carboxylase: SJAV_16080; acetyl-CoA/propionyl-CoA carboxylase: SJAV_16060; biotin carboxyl carrier protein: SJAV_16070.
2. (S)-Methylmalonyl-CoA => (R)-Methylmalonyl-CoA. (R)-Methylmalonyl-CoA <=> (S)-Methylmalonyl-CoA (R02765, EC 5.1.99.1). Catalysed by methylmalonyl-CoA/ethylmalonyl-CoA epimerase: mce (SJAV_15670).
3. (R)-Methylmalonyl-CoA <=> Succinyl-CoA (R00833, EC 5.4.99.2). Catalysed by methylmalonyl-CoA mutase, N-terminal domain: SJAV_15660; methylmalonyl-CoA mutase, C-terminal domain: SJAV_04380.

Reaction sequence 2 (genes listed for only part of it):
1. Acetyl-CoA + Oxaloacetate <=> Citrate. Citrate + CoA <=> Acetyl-CoA + H2O + Oxaloacetate (R00351, EC 2.3.3.1). Catalysed by citrate synthase: gltA (SJAV_02370).
2. Citrate <=> cis-Aconitate. Citrate <=> cis-Aconitate + H2O (R01325, EC 4.2.1.3). Catalysed by aconitate hydratase A / 2-methylisocitrate dehydratase: acnA (SJAV_18310).
3. cis-Aconitate <=> Isocitrate. Isocitrate <=> cis-Aconitate + H2O (R01900, EC 4.2.1.3). Catalysed by aconitate hydratase A / 2-methylisocitrate dehydratase: acnA.
4. Isocitrate => Glyoxylate. Reaction R00479.
5. Acetyl-CoA + Glyoxylate => (S)-Malate. Reaction R00472 or R00473 then R10612.
6. (S)-Malate <=> Oxaloacetate. (S)-Malate + NAD+ <=> Oxaloacetate + NADH + H+ (R00342, EC 1.1.1.37). Catalysed by malate dehydrogenase: SJAV_02330.

Further reactions:
- Acetyl-CoA => Acetoacetyl-CoA. 2 Acetyl-CoA <=> CoA + Acetoacetyl-CoA (R00238, EC 2.3.1.9). Catalysed by acetyl-CoA C-acetyltransferase: SJAV_02430, SJAV_02440, SJAV_07850, SJAV_10420, SJAV_10600, SJAV_15240, SJAV_23120.
- (2S)-Ethylmalonyl-CoA <=> (2R)-Ethylmalonyl-CoA (R09979, EC 5.1.99.1). Catalysed by methylmalonyl-CoA/ethylmalonyl-CoA epimerase: mce.
- Glycolate + Oxygen <=> Glyoxylate + Hydrogen peroxide (R00475, EC 1.1.3.15). Catalysed by glycolate dehydrogenase FAD-linked subunit: SJAV_16670.
- Glycine => L-Serine. 5,10-Methylenetetrahydrofolate + Glycine + H2O <=> Tetrahydrofolate + L-Serine (R00945, EC 2.1.2.1). Catalysed by glycine hydroxymethyltransferase: SJAV_23150.
- Glycine => Ammonia. Glycine + Tetrahydrofolate + NAD+ <=> 5,10-Methylenetetrahydrofolate + Ammonia + CO2 + NADH + H+ (R01221, EC 1.4.1.27). Catalysed by glycine cleavage system P protein (glycine dehydrogenase) subunit 1: gcvPA (SJAV_22050); dihydrolipoyl dehydrogenase: SJAV_03280, SJAV_17070; glycine cleavage system T protein (aminomethyltransferase): gcvT (SJAV_22040).
- Formate <=> CO2. Formate + NAD+ <=> H+ + CO2 + NADH (R00519, EC 1.17.1.9). Catalysed by formate dehydrogenase major subunit: fdhF_1 (SJAV_08200), fdhF_2 (SJAV_10440).
- Glycolate => Glyoxylate. Glycolate + Acceptor <=> Glyoxylate + Reduced acceptor (R00476, EC 1.1.99.14). Catalysed by glycolate dehydrogenase FAD-linked subunit: SJAV_16670.
- L-Glutamate => L-Glutamine. ATP + L-Glutamate + Ammonia <=> ADP + Orthophosphate + L-Glutamine (R00253, EC 6.3.1.2). Catalysed by glutamine synthetase: SJAV_15840.
- D-Glycerate => 2-Phospho-D-glycerate. D-Glycerate + ATP <=> 2-Phospho-D-glycerate + ADP (R08572, EC 2.7.1.165). Catalysed by glycerate 2-kinase: SJAV_03830.
- Acetate => Acetyl-CoA. ATP + Acetate + CoA <=> AMP + Diphosphate + Acetyl-CoA (R00235, EC 6.2.1.1). Catalysed by acetyl-CoA synthetase: SJAV_00340, SJAV_02390, SJAV_02470, acs_1 (SJAV_03670), SJAV_04830, acs_2 (SJAV_17350).

The pathway described above: Glyoxylate and dicarboxylate metabolism - Sulfurisphaera javensis
KEGG pathway sjv00630
Class: Metabolism > Carbohydrate metabolism

Modules complete in this genome:
- Propanoyl-CoA metabolism, propanoyl-CoA => succinyl-CoA (M00741)
